SYTL5
Organism: Homo sapiens
Evidence: text mining, prediction, high-throughput screens or automatic expansion of pathway diagrams; not curated as such by hand
Identifier: Q8TDW5
Protein name: Synaptotagmin-like protein 5

Text-mined or predicted regulation:
1. Transcription factors without a cited paper, each regulates transcription of SYTL5: FOS, GATA3, HNF4A, STAT1, TFAP2C [PAZAR, DoRothEA confidence D]; FOXA1 [ARACNe-GTEx, PAZAR, DoRothEA confidence D]; KLF3 [ReMap, DoRothEA confidence D]